Nonomuraea nitratireducens WYY166
=================================

Carbohydrate-active enzymes of this genome, by CAZy family (locus or protein name [GenBank protein]).
Taxonomy ID: 2656914
Lineage: cellular organisms; Bacteria; Bacillati; Actinomycetota; Actinomycetes; Streptosporangiales; Streptosporangiaceae; Nonomuraea
Glycoside Hydrolases (GH) in 211 proteins; GlycosylTransferases (GT) in 103 proteins; Polysaccharide Lyases (PL) in 21 proteins; Carbohydrate Esterases (CE) in 30 proteins; Auxiliary Activitys (AA) in 3 proteins; Carbohydrate-Binding Modules (CBM) in 107 proteins

GH1
  GBF35_08220 [QFY06675.1]
  GBF35_11770 [QFY07277.1]
  GBF35_19860 [QFY08633.1]
  GBF35_29835 [QFY10271.1]
  GBF35_32580 [QFY10714.1]
  GBF35_27775 [QFY09936.1]
  GBF35_35395 [QFY11179.1]
  GBF35_42295 [QFY12326.1]
GH2
  GBF35_49030 [QFY15005.1]
  GBF35_12750 [QFY07438.1]
  GBF35_17765 [QFY08272.1]
  GBF35_13845 [QFY07624.1]
  GBF35_01005 [QFY05445.1]
  GBF35_32855 [QFY10760.1]
  GBF35_49330 [QFY13511.1]
  GBF35_49025 [QFY13460.1]
GH3
  GBF35_17120 [QFY08168.1]
  GBF35_10450 [QFY07048.1]
  GBF35_10850 [QFY07117.1]
  GBF35_05600 [QFY06219.1]
  GBF35_06825 (NagZ) [QFY06428.1]
  GBF35_20680 [QFY08771.1]
  GBF35_22100 [QFY09000.1]
  GBF35_29880 [QFY10278.1]
  GBF35_32505 [QFY10703.1]
  GBF35_31545 (fragment) [QFY10543.1]
  GBF35_39835 [QFY11907.1]
GH3+CBM6
  GBF35_05880 [QFY06270.1]
  GBF35_05965 [QFY14014.1]
GH4
  GBF35_20745 [QFY08781.1]
GH5
  GBF35_08045 [QFY06644.1]
GH5+CBM2
  GBF35_48645 [QFY13395.1]
  GBF35_49675 [QFY13570.1]
  GBF35_49840 [QFY13598.1]
GH6
  GBF35_11620 [QFY07250.1]
GH6+CBM2
  GBF35_00995 [QFY05443.1]
GH9
  GBF35_27770 [QFY14529.1]
GH9+CBM3+CBM2
  GBF35_49845 [QFY13599.1]
GH10
  GBF35_27025 [QFY09815.1]
GH10+CBM13
  GBF35_14635 [QFY14222.1]
GH10+CBM2
  GBF35_33505 [QFY10875.1]
GH11+CBM2
  GBF35_40295 [QFY11988.1]
GH12
  GBF35_05905 [QFY06275.1]
GH13
  GBF35_08195 [QFY06670.1]
  GBF35_08480 (TreS) [QFY06722.1]
  GBF35_08365 (TreY) [QFY06701.1]
  GBF35_20010 [QFY08656.1]
  GBF35_19710 [QFY08606.1]
  GBF35_20085 [QFY08669.1]
  GBF35_43105 [QFY12467.1]
  GBF35_39415 [QFY11841.1]
  GBF35_47525 [QFY13212.1]
  GBF35_43110 (TreS) [QFY12468.1]
  GBF35_20030 [QFY14347.1]
GH15
  GBF35_28825 [QFY10112.1]
  GBF35_24765 [QFY09426.1]
  GBF35_32450 [QFY10696.1]
  GBF35_41860 [QFY12249.1]
GH16
  GBF35_19170 [QFY08513.1]
GH16+CBM13
  GBF35_00625 [QFY05384.1]
GH16+CBM6
  GBF35_11780 [QFY07279.1]
GH20
  GBF35_27780 [QFY09937.1]
  GBF35_34270 [QFY14677.1]
  GBF35_48160 [QFY13319.1]
GH25
  GBF35_00165 [QFY05307.1]
  GBF35_03360 [QFY05836.1]
GH26
  GBF35_45165 [QFY12816.1]
GH27+CBM13
  GBF35_28845 [QFY10116.1]
GH27+CBM51
  GBF35_34275 [QFY10998.1]
GH28
  GBF35_12835 [QFY07452.1]
  GBF35_12730 [QFY07434.1]
  GBF35_46865 [QFY14962.1]
GH29
  GBF35_12745 [QFY07437.1]
  GBF35_26915 [QFY09797.1]
GH30
  GBF35_12415 [QFY07383.1]
GH30+CBM13
  GBF35_14625 [QFY07757.1]
GH31
  GBF35_05860 [QFY06266.1]
  GBF35_14240 (YicI) [QFY07691.1]
GH33
  GBF35_12860 [QFY07456.1]
  GBF35_12865 [QFY07457.1]
  GBF35_40500 [QFY12024.1]
GH35
  GBF35_05270 [QFY06165.1]
  GBF35_26910 (fragment) [QFY14506.1]
  GBF35_15240 [QFY14231.1]
GH36
  GBF35_03640 [QFY05884.1]
  GBF35_30970 [QFY10445.1]
  GBF35_32005 [QFY10622.1]
  GBF35_34300 [QFY11002.1]
  GBF35_29035 [QFY14554.1]
  GBF35_48940 [QFY13449.1]
GH38
  GBF35_05545 [QFY06209.1]
  GBF35_09835 [QFY06949.1]
  GBF35_33480 [QFY10870.1]
  GBF35_35355 [QFY11172.1]
GH39
  GBF35_14690 [QFY07767.1]
  GBF35_34510 [QFY11035.1]
  GBF35_20700 [QFY08774.1]
  GBF35_41575 [QFY14849.1]
GH39+CBM13
  GBF35_14875 [QFY07803.1]
GH39+CBM35+CBM35+CBM35
  GBF35_13795 [QFY07614.1]
  GBF35_13740 [QFY07605.1]
GH42
  GBF35_30740 [QFY10413.1]
  GBF35_32575 [QFY10713.1]
  GBF35_32615 [QFY10721.1]
  GBF35_33375 [QFY10849.1]
  GBF35_31535 [QFY14608.1]
GH43
  GBF35_12200 [QFY07346.1]
  GBF35_47130 [QFY13141.1]
GH43+CBM13
  GBF35_31075 [QFY10463.1]
  GBF35_40680 [QFY12057.1]
GH43+CBM35+CBM35
  GBF35_15270 [QFY14234.1]
GH43+CBM42
  GBF35_23215 [QFY09188.1]
GH43+CBM6+CBM22
  GBF35_14650 [QFY07760.1]
GH43+CBM91
  GBF35_13860 [QFY07627.1]
  GBF35_14220 [QFY07687.1]
  GBF35_34895 [QFY11097.1]
  GBF35_26870 [QFY09790.1]
GH46
  GBF35_34045 [QFY14670.1]
GH51
  GBF35_17760 [QFY08271.1]
  GBF35_34355 [QFY11008.1]
  GBF35_34915 [QFY11100.1]
  GBF35_43250 [QFY12491.1]
  GBF35_13585 [QFY14199.1]
GH51+CBM2
  GBF35_48205 [QFY13327.1]
GH53
  GBF35_32620 [QFY10722.1]
  GBF35_48630 [QFY13392.1]
GH54+CBM13
  GBF35_48355 [QFY13351.1]
GH54+CBM42
  GBF35_03665 [QFY05888.1]
GH55
  GBF35_14080 [QFY14209.1]
GH63
  GBF35_14870 [QFY07802.1]
  GBF35_12070 [QFY07327.1]
GH65
  GBF35_27940 [QFY09961.1]
  GBF35_30660 [QFY10399.1]
GH67
  GBF35_20710 [QFY14367.1]
GH68
  GBF35_14590 [QFY07750.1]
GH74+CBM2
  GBF35_05890 [QFY06272.1]
GH78
  GBF35_12775 [QFY07442.1]
  GBF35_12740 [QFY07436.1]
  GBF35_13545 [QFY14196.1]
GH84
  GBF35_35380 [QFY11176.1]
GH89
  GBF35_27670 [QFY09919.1]
GH92
  GBF35_40155 [QFY14818.1]
GH93+CBM13
  GBF35_27465 [QFY14516.1]
GH95
  GBF35_14000 [QFY07651.1]
  GBF35_28995 [QFY10142.1]
  GBF35_12990 [QFY14192.1]
GH95+CBM13
  GBF35_14630 [QFY07758.1]
GH121
  GBF35_12205 [QFY07347.1]
  GBF35_47400 [QFY13187.1]
GH127
  GBF35_13715 [QFY07601.1]
  GBF35_14520 [QFY07740.1]
  GBF35_31965 [QFY10614.1]
  GBF35_30920 [QFY10439.1]
  GBF35_12785 [QFY14186.1]
  GBF35_47405 [QFY13188.1]
GH135
  GBF35_23860 [QFY09289.1]
GH136
  GBF35_12630 [QFY07415.1]
GH137
  GBF35_12735 [QFY07435.1]
GH141
  GBF35_12950 (fragment) [QFY07471.1]
  GBF35_12955 (fragment) [QFY07472.1]
  GBF35_14685 [QFY07766.1]
  GBF35_41010 [QFY12113.1]
GH146+CBMnc+CBMnc
  GBF35_23220 [QFY09189.1]
GH154
  GBF35_39795 [QFY11901.1]
GH171
  GBF35_19485 [QFY08567.1]
GH172
  GBF35_30790 [QFY10421.1]
  GBF35_30775 [QFY10419.1]
GH178
  GBF35_43345 [QFY12505.1]
GH184
  GBF35_16325 [QFY08037.1]
  GBF35_45940 [QFY12931.1]
  GBF35_44355 [QFY14912.1]
GHnc
  GBF35_06145 [QFY06314.1]
  GBF35_10340 [QFY07027.1]
  GBF35_12945 [QFY07470.1]
  GBF35_30455 [QFY10367.1]
  GBF35_37110 [QFY11459.1]
  GBF35_32455 [QFY10697.1]
  GBF35_37350 [QFY11498.1]
  GBF35_35390 [QFY11178.1]
  GBF35_46990 [QFY13116.1]
  GBF35_44620 [QFY12719.1]
  GBF35_12840 [QFY14187.1]
  GBF35_35350 [QFY11171.1]
GT1
  GBF35_09440 [QFY06887.1]
  GBF35_24950 [QFY09460.1]
  GBF35_28245 [QFY10014.1]
  GBF35_30040 [QFY10306.1]
  GBF35_48700 [QFY13404.1]
  GBF35_40085 [QFY11952.1]
  GBF35_40565 [QFY12034.1]
GT2
  GBF35_17605 [QFY08245.1]
  GBF35_08545 [QFY06733.1]
  GBF35_08540 [QFY06732.1]
  GBF35_05370 [QFY06181.1]
  GBF35_14440 [QFY07726.1]
  GBF35_14420 [QFY07722.1]
  GBF35_14430 [QFY07724.1]
  GBF35_08520 [QFY06728.1]
  GBF35_05290 [QFY06168.1]
  GBF35_04445 [QFY06022.1]
  GBF35_02775 [QFY05740.1]
  GBF35_14435 [QFY07725.1]
  GBF35_05390 [QFY06184.1]
  GBF35_05335 [QFY06175.1]
  GBF35_00880 [QFY05427.1]
  GBF35_08530 [QFY06730.1]
  GBF35_01615 [QFY05550.1]
  GBF35_02810 [QFY05745.1]
  GBF35_02730 [QFY05735.1]
  GBF35_06495 [QFY06372.1]
  GBF35_07095 [QFY06476.1]
  GBF35_18970 [QFY08479.1]
  GBF35_22065 [QFY08995.1]
  GBF35_19975 [QFY08650.1]
  GBF35_23565 (fragment) [QFY09247.1]
  GBF35_32290 [QFY10670.1]
  GBF35_06455 [QFY14031.1]
  GBF35_41515 [QFY12198.1]
  GBF35_45355 [QFY14935.1]
  GBF35_06530 [QFY14035.1]
  GBF35_32470 [QFY14633.1]
  GBF35_18975 [QFY14327.1]
  GBF35_32500 [QFY14636.1]
  GBF35_44820 [QFY12758.1]
  GBF35_47430 [QFY13193.1]
  GBF35_45205 [QFY12820.1]
  GBF35_14370 [QFY14218.1]
  GBF35_41520 [QFY12199.1]
GT4
  GBF35_06535 [QFY06378.1]
  GBF35_05385 [QFY06183.1]
  GBF35_01370 [QFY05507.1]
  GBF35_06565 [QFY06383.1]
  GBF35_12360 [QFY07373.1]
  GBF35_13815 [QFY07618.1]
  GBF35_07100 [QFY06477.1]
  GBF35_09905 [QFY06960.1]
  GBF35_08325 [QFY06695.1]
  GBF35_32280 [QFY10669.1]
  GBF35_32495 [QFY10702.1]
  GBF35_34375 [QFY11012.1]
  GBF35_33745 [QFY10915.1]
  GBF35_30310 [QFY10342.1]
  GBF35_19165 [QFY08512.1]
  GBF35_34465 (GlgA) [QFY11027.1]
  GBF35_33190 [QFY10821.1]
  GBF35_50010 [QFY13632.1]
  GBF35_04135 (MshA) [QFY13975.1]
  GBF35_41415 [QFY12181.1]
  GBF35_50625 [QFY13728.1]
  GBF35_43335 [QFY14892.1]
  GBF35_17585 [QFY14293.1]
  GBF35_31815 [QFY14616.1]
GT9
  GBF35_32260 [QFY10665.1]
  GBF35_49775 [QFY13587.1]
  GBF35_32285 [QFY14626.1]
GT20
  GBF35_37285 [QFY11487.1]
  GBF35_47840 [QFY13269.1]
GT26
  GBF35_02720 [QFY05733.1]
  GBF35_45200 [QFY14930.1]
GT28
  GBF35_18335 (MurG) [QFY08372.1]
  GBF35_21675 [QFY08932.1]
  GBF35_34730 [QFY11068.1]
GT35
  GBF35_43100 (GlgP) [QFY12466.1]
GT39
  GBF35_45365 [QFY14936.1]
  GBF35_45375 [QFY12844.1]
GT51
  GBF35_18470 [QFY08393.1]
  GBF35_04015 [QFY05946.1]
  GBF35_01945 [QFY05605.1]
  GBF35_51435 [QFY13855.1]
  GBF35_44925 [QFY14923.1]
  GBF35_49815 [QFY13593.1]
GT81
  GBF35_08320 [QFY06694.1]
  GBF35_20310 [QFY08706.1]
GT87
  GBF35_00895 [QFY13898.1]
GT119
  GBF35_18330 (FtsW) [QFY14308.1]
  GBF35_34025 (RodA) [QFY10957.1]
  GBF35_39055 (RodA) [QFY11782.1]
  GBF35_00775 [QFY13894.1]
GTnc
  GBF35_01380 [QFY05509.1]
  GBF35_08525 [QFY06729.1]
  GBF35_05355 [QFY06179.1]
  GBF35_08535 [QFY06731.1]
  GBF35_30330 [QFY10345.1]
  GBF35_32305 [QFY10672.1]
  GBF35_08490 [QFY14070.1]
PL1
  GBF35_12895 [QFY07462.1]
  GBF35_50665 [QFY13732.1]
  GBF35_12210 [QFY14169.1]
PL1+CE8
  GBF35_13850 [QFY07625.1]
PL8
  GBF35_40595 [QFY12040.1]
  GBF35_50865 [QFY13761.1]
  GBF35_46940 [QFY13107.1]
  GBF35_46880 [QFY13095.1]
PL9
  GBF35_13150 (fragment) [QFY07507.1]
PL11
  GBF35_48635 [QFY13393.1]
PL12
  GBF35_01425 (fragment) [QFY05518.1]
PL26
  GBF35_50795 [QFY15055.1]
PL33
  GBF35_39770 [QFY11896.1]
PLnc
  GBF35_05855 [QFY06265.1]
  GBF35_13995 [QFY07650.1]
  GBF35_42695 [QFY12396.1]
CE1+CBM13
  GBF35_14640 [QFY07759.1]
  GBF35_14645 [QFY14223.1]
CE1+CBM2
  GBF35_29330 [QFY10188.1]
  GBF35_38970 [QFY11768.1]
CE3+CBM13
  GBF35_28850 [QFY10117.1]
CE3+CBM2
  GBF35_07455 [QFY06540.1]
CE4
  GBF35_02855 [QFY05753.1]
  GBF35_05280 [QFY06166.1]
  GBF35_37360 [QFY11500.1]
  GBF35_42335 [QFY12333.1]
CE4+CBM2
  GBF35_30475 (fragment) [QFY10370.1]
  GBF35_40285 [QFY11986.1]
CE4+GT2
  GBF35_46345 [QFY14958.1]
CE7
  GBF35_21015 [QFY08824.1]
  GBF35_32805 [QFY14646.1]
CE9
  GBF35_05085 (NagA) [QFY06131.1]
  GBF35_03140 [QFY05799.1]
CE12
  GBF35_40810 (fragment) [QFY12079.1]
CE14
  GBF35_05445 [QFY06193.1]
  GBF35_20660 [QFY08768.1]
  GBF35_44425 (MshB) [QFY12687.1]
  GBF35_44905 (McA) [QFY14921.1]
CE15+CBM13
  GBF35_38050 [QFY11616.1]
CEnc
  GBF35_12935 [QFY07468.1]
CEnc+CBM13
  GBF35_14880 [QFY07804.1]
CEnc+CBM2
  GBF35_14655 [QFY07761.1]
  GBF35_48620 [QFY13390.1]
AA10
  GBF35_12675 [QFY07423.1]
AA10+CBM12
  GBF35_06590 [QFY06386.1]
AA10+CBM2
  GBF35_49830 [QFY13596.1]
CBM2
  GBF35_40315 [QFY11991.1]
  GBF35_40590 [QFY12039.1]
  GBF35_46500 [QFY13024.1]
CBM2+CBM2+GH18
  GBF35_23155 [QFY09177.1]
CBM2+CE12
  GBF35_48615 [QFY14995.1]
CBM2+GH18
  GBF35_09960 (fragment) [QFY14114.1]
CBM2+GH48
  GBF35_49850 [QFY13600.1]
CBM2+GH5
  GBF35_48915 [QFY13444.1]
CBM2+GH6
  GBF35_49855 [QFY13601.1]
CBM2+PL11
  GBF35_40280 [QFY11985.1]
CBM4+GH9+CBM2
  GBF35_46405 [QFY13006.1]
CBM6+CBM13
  GBF35_14900 [QFY07808.1]
  GBF35_14935 [QFY07814.1]
CBM6+CBM91
  GBF35_28925 [QFY14551.1]
CBM11+GH3
  GBF35_38185 [QFY11639.1]
CBM12
  GBF35_09065 [QFY06824.1]
CBM12+GH18
  GBF35_09965 [QFY06969.1]
  GBF35_12460 [QFY07390.1]
CBM13
  GBF35_15085 [QFY07842.1]
  GBF35_14905 [QFY07809.1]
  GBF35_24915 [QFY09453.1]
CBM13+CE8
  GBF35_13880 [QFY07630.1]
CBM13+GH141
  GBF35_14895 [QFY07807.1]
CBM13+GH39
  GBF35_03635 [QFY13963.1]
CBM13+GH43
  GBF35_03670 [QFY13965.1]
CBM13+GH43+CBM91
  GBF35_14620 [QFY07756.1]
CBM13+GH54
  GBF35_14885 [QFY07805.1]
CBM13+GH62
  GBF35_14615 [QFY07755.1]
CBM13+PL1
  GBF35_13885 [QFY07631.1]
CBM13+PL3
  GBF35_00560 [QFY13888.1]
CBM22+CBM22+GH10+CBMnc+CBM9
  GBF35_12215 [QFY07348.1]
CBM32
  GBF35_00470 [QFY05359.1]
  GBF35_29870 [QFY10276.1]
CBM32+CBM32+GH16+GH158+CBM32
  GBF35_29865 [QFY14571.1]
CBM32+CBM32+GH87
  GBF35_08170 [QFY06666.1]
CBM32+GH55
  GBF35_29860 [QFY10275.1]
CBM35+PL11
  GBF35_48625 [QFY13391.1]
CBM35+PL9
  GBF35_34940 [QFY11105.1]
CBM48+GH13
  GBF35_08370 (TreZ) [QFY06702.1]
  GBF35_08360 (GlgX) [QFY06700.1]
  GBF35_21165 (PulA) [QFY08852.1]
  GBF35_36705 (GlgX) [QFY11389.1]
  GBF35_43120 (GlgB) [QFY14883.1]
  GBF35_17340 [QFY14283.1]
CBM50
  GBF35_06175 [QFY06320.1]
CBM57
  GBF35_21770 [QFY08946.1]
CBM57+CBM57
  GBF35_41105 [QFY12128.1]
CBM62
  GBF35_29030 [QFY10148.1]
CBMnc+GH71
  GBF35_34935 [QFY11104.1]
CBMnc+GHnc
  GBF35_22455 [QFY09056.1]